Organism: Vigna angularis var. angularis. Proteins placed by automatic annotation (unreviewed entries).

Member: prostaglandin-E synthase (EC 5.3.99.3). Genes: Vigan.02G026500 (VIGAN_02026500, A0A0S3RAG7), Vigan.11G226100 (VIGAN_11226100, A0A0S3TC06)
  prostaglandin H2 = prostaglandin E2 [RHEA:12893]
  prostaglandin H2 = (12S)-hydroxy-(5Z,8E,10E)-heptadecatrienoate + malonaldehyde [RHEA:48644]

Pathway: prostaglandin biosynthesis (lipid metabolism) in Vigna angularis var. angularis.
